Organism: Chlamydomonas reinhardtii
Source: MapMan bin assignment (PLAZA 5.0)

Genes assigned to this bin (5):
- CHLRE_02g145100v5 (uncharacterized protein)
- CHLRE_11g467795v5 (uncharacterized protein)
- CHLRE_05g242350v5 (uncharacterized protein)
- CHLRE_06g263950v5 (uncharacterized protein)
- CHLRE_16g681750v5 (uncharacterized protein)

MapMan bin: Solute transport > primary active transport > P-type ATPase superfamily > P2 family > P2A-type calcium cation-transporting ATPase (ECA)
Identifier: 24.1.2.2.1
Parent bin: Solute transport > primary active transport > P-type ATPase superfamily > P2 family
